Pseudomonas extremaustralis DSM 17835
=====================================

Carbohydrate-active enzymes of this genome, by CAZy family (locus or protein name [GenBank protein]).
Taxonomy ID: 359110
Lineage: cellular organisms; Bacteria; Pseudomonadati; Pseudomonadota; Gammaproteobacteria; Pseudomonadales; Pseudomonadaceae; Pseudomonas
Glycoside Hydrolases (GH) in 44 proteins; GlycosylTransferases (GT) in 47 proteins; Polysaccharide Lyases (PL) in 2 proteins; Carbohydrate Esterases (CE) in 5 proteins; Carbohydrate-Binding Modules (CBM) in 8 proteins

GH3 (2): SAMN05216591_2930 [SDF42603.1]; SAMN05216591_3081 [SDF47624.1]
GH13 (4): SAMN05216591_1808 [SDF05017.1]; SAMN05216591_1809 [SDF05050.1]; SAMN05216591_1743 [SDF02717.1]; SAMN05216591_1720 [SDF01935.1]
GH13+CBM20 (1): SAMN05216591_3707 [SDF70084.1]
GH15 (1): SAMN05216591_2448 [SDF27079.1]
GH17 (1): SAMN05216591_2742 [SDF36726.1]
GH19 (6): SAMN05216591_0770 [SDE73292.1]; SAMN05216591_3349 [SDF57501.1]; SAMN05216591_6172 [SDG46733.1]; SAMN05216591_1009 (fragment) [SDE80851.1]; SAMN05216591_3335 [SDF56754.1]; SAMN05216591_0700 [SDE71131.1]
GH23 (7): SAMN05216591_4293 [SDF89661.1]; SAMN05216591_0100 [SDE53842.1]; SAMN05216591_2943 [SDF42993.1]; SAMN05216591_1235 [SDE87438.1]; SAMN05216591_2833 [SDF39668.1]; SAMN05216591_5930 [SDG39669.1]; SAMN05216591_5084 [SDG14559.1]
GH23+CBM50+CBM50 (1): SAMN05216591_1917 [SDF09008.1]
GH50 (1): SAMN05216591_3141 [SDF49772.1]
GH73 (2): SAMN05216591_5854 [SDG37352.1]; SAMN05216591_0241 [SDE57444.1]
GH77 (1): SAMN05216591_1742 [SDF02681.1]
GH102 (1): SAMN05216591_5023 [SDG12621.1]
GH103 (2): SAMN05216591_5431 [SDG25752.1]; SAMN05216591_5424 [SDG25494.1]
GH104 (1): SAMN05216591_0418 [SDE62631.1]
GH166+CE21 (1): SAMN05216591_4354 [SDF91579.1]
GH186 (2): SAMN05216591_4229 [SDF87554.1]; SAMN05216591_3247 [SDF53558.1]
GHnc (5): SAMN05216591_0689 [SDE70785.1]; SAMN05216591_1182 [SDE85851.1]; SAMN05216591_2570 [SDF31045.1]; SAMN05216591_6317 [SDG51334.1]; SAMN05216591_5425 [SDG25524.1]
GT2 (12): SAMN05216591_1614 [SDE98582.1]; SAMN05216591_3468 [SDF61365.1]; SAMN05216591_2857 [SDF40431.1]; SAMN05216591_4479 [SDF95056.1]; SAMN05216591_1994 [SDF11601.1]; SAMN05216591_2861 [SDF40552.1]; SAMN05216591_4228 [SDF87512.1]; SAMN05216591_1749 [SDF02974.1]; SAMN05216591_3565 [SDF64577.1]; SAMN05216591_2863 [SDF40621.1]; SAMN05216591_2872 [SDF40884.1]; SAMN05216591_4161 [SDF85357.1]
GT2+GH17 (1): SAMN05216591_3202 [SDF51933.1]
GT4 (10): SAMN05216591_1998 [SDF11717.1]; SAMN05216591_6029 [SDG42416.1]; SAMN05216591_4349 [SDF91447.1]; SAMN05216591_5770 [SDG34794.1]; SAMN05216591_4117 [SDF83848.1]; SAMN05216591_1996 [SDF11667.1]; SAMN05216591_1991 [SDF11515.1]; SAMN05216591_5586 [SDG30053.1]; SAMN05216591_4130 [SDF84242.1]; SAMN05216591_4112 [SDF83692.1]
GT5 (2): SAMN05216591_1566 [SDE97070.1]; SAMN05216591_1740 [SDF02556.1]
GT9 (2): SAMN05216591_4132 [SDF84301.1]; SAMN05216591_4131 [SDF84269.1]
GT19 (1): SAMN05216591_3176 [SDF51056.1]
GT26 (1): SAMN05216591_5597 [SDG30377.1]
GT28 (1): SAMN05216591_3601 [SDF66027.1]
GT30 (1): SAMN05216591_4099 [SDF83118.1]
GT35 (2): SAMN05216591_1562 [SDE96955.1]; SAMN05216591_4249 [SDF88310.1]
GT41 (1): SAMN05216591_5820 [SDG36316.1]
GT51 (5): SAMN05216591_4188 [SDF86199.1]; SAMN05216591_3952 [SDF77960.1]; SAMN05216591_5713 [SDG33423.1]; SAMN05216591_4654 [SDG00989.1]; SAMN05216591_4959 [SDG10726.1]
GT73 (1): SAMN05216591_0799 [SDE74303.1]
GT83 (2): SAMN05216591_0832 [SDE75317.1]; SAMN05216591_1617 [SDE98666.1]
GT104 (1): SAMN05216591_2808 [SDF38869.1]
GT119 (2): SAMN05216591_3602 [SDF66062.1]; SAMN05216591_5423 [SDG25464.1]
GT121 (1): SAMN05216591_4110 [SDF83624.1]
GTnc (1): SAMN05216591_1821 [SDF05473.1]
PL5 (1): SAMN05216591_3571 [SDF64819.1]
PL7 (1): SAMN05216591_5037 [SDG13107.1]
CE4 (1): SAMN05216591_0330 [SDE60013.1]
CE4+GH153 (1): SAMN05216591_4480 [SDF95089.1]
CE9 (1): SAMN05216591_5937 [SDG39875.1]
CE11 (1): SAMN05216591_3595 [SDF65799.1]
CBM48+GH13 (3): SAMN05216591_1745 [SDF02778.1]; SAMN05216591_1741 [SDF02589.1]; SAMN05216591_1807 [SDF04985.1]
CBM50 (3): SAMN05216591_4371 [SDF92062.1]; SAMN05216591_4073 [SDF82056.1]; SAMN05216591_3159 [SDF50437.1]